Histidine metabolism in Izhakiella capsodis N6PO6
Subsystem of EMBL GEMs Izhakiella capsodis N6PO6, a genome-scale metabolic model of Izhakiella capsodis N6PO6. It holds 11 reactions and 10 genes.
The model file names no subsystems; reactions are grouped by the subsystem or pathway that their identifiers have in BiGG, VMH, KEGG or MetaCyc, so a group may be only a fragment of its pathway.

reaction | equation | compartment | EC | gene rule | PMID
ALLTAHr: Allantoate amidinohydrolase  reversible | Allantoate + H2O <=> (-)-Ureidoglycolate + Urea | cytosol | 3.5.3.4 | WP_092875582.1 | -
PRPPS: Phosphoribosylpyrophosphate synthetase | ATP + Alpha-D-Ribose 5-phosphate <=> AMP + H+ + 5-Phospho-alpha-D-ribose 1-diphosphate | cytosol | 2.7.6.1 | WP_092874470.1 | -
ATPPRT: ATP phosphoribosyltransferase | ATP + 5-Phospho-alpha-D-ribose 1-diphosphate => Diphosphate + 1-(5-Phosphoribosyl)-ATP | cytosol | 2.4.2.17 | WP_092877613.1 | -
PRATPP: Phosphoribosyl-ATP pyrophosphatase | H2O + 1-(5-Phosphoribosyl)-ATP => H+ + Diphosphate + 1-(5-Phosphoribosyl)-AMP | cytosol | 3.6.1.31 | WP_092877600.1 | -
PRAMPC: Phosphoribosyl-AMP cyclohydrolase | H2O + 1-(5-Phosphoribosyl)-AMP => 1-(5-Phosphoribosyl)-5-[(5-phosphoribosylamino)methylideneamino]imidazole-4-carboxamide | cytosol | 3.5.4.19 | WP_092877600.1 | -
PRMICI: 1-(5-phosphoribosyl)-5-[(5-phosphoribosylamino)methylideneamino)imidazole-4-carboxamide isomerase | 1-(5-Phosphoribosyl)-5-[(5-phosphoribosylamino)methylideneamino]imidazole-4-carboxamide <=> 5-[(5-phospho-1-deoxyribulos-1-ylamino)methylideneamino]-1-(5-phosphoribosyl)imidazole-4-carboxamide | cytosol | 5.3.1.16 | WP_092877604.1 | -
IG3PS: Imidazole-glycerol-3-phosphate synthase | L-Glutamine + 5-[(5-phospho-1-deoxyribulos-1-ylamino)methylideneamino]-1-(5-phosphoribosyl)imidazole-4-carboxamide => 5-Amino-1-(5-Phospho-D-ribosyl)imidazole-4-carboxamide + D-erythro-1-(Imidazol-4-yl)glycerol 3-phosphate + L-Glutamate + H+ | cytosol | 4.1.3.- | WP_092877602.1 and WP_092877606.1 | -
IGPDH: Imidazoleglycerol-phosphate dehydratase | D-erythro-1-(Imidazol-4-yl)glycerol 3-phosphate => H2O + 3-(Imidazol-4-yl)-2-oxopropyl phosphate | cytosol | 4.2.1.19 | WP_092877608.1 | -
HSTPT: Histidinol-phosphate transaminase | L-Glutamate + 3-(Imidazol-4-yl)-2-oxopropyl phosphate => 2-Oxoglutarate + L-Histidinol phosphate | cytosol | 2.6.1.9 | WP_092877610.1 | -
HISTP: Histidinol-phosphatase | H2O + L-Histidinol phosphate => L-Histidinol + Phosphate | cytosol | 3.1.3.15 | WP_092877608.1 | -
HISTD: Histidinol dehydrogenase | H2O + L-Histidinol + 2 NAD+ => 3 H+ + L-Histidine + 2 NADH | cytosol | 1.1.1.23 | WP_092877611.1 | -

Genes: WP_092875582.1, WP_092877613.1, WP_092877611.1, WP_092877608.1, WP_092877610.1, WP_092877602.1, WP_092877606.1, WP_092877600.1, WP_092877604.1, WP_092874470.1